Riboflavin/FAD biosynthesis in Anaerolineaceae bacterium oral taxon 439 W11661

Genome GCA_001717545.1 (Chloroflexota); 1 of 12 orthologous groups present.

- RibF1, FAD synthase (COG0196; EC 2.7.7.2): BEQ56_10795 (AOH43918.1, 325 aa)
Not found in this genome: ribA (COG0807), gch3 (COG2429), ArfB (COG1402), RibD1 (COG0117), RibD2 (COG1985), RibB (COG0108), RibE (COG0054), RibC (COG0307), RibCA (COG1731), RifK (COG1339), RibL (COG0615)
